L-arabinan degradation in Psilocybe cf. subviscida

Class: Glycan metabolism. Proteins placed by automatic annotation (unreviewed entries).

Other members. Genes: D9619_008263 (A0A8H5ATH5), D9619_008236 (A0A8H5AU34), D9619_002697 (A0A8H5AXB6), D9619_002698 (A0A8H5AXH0), D9619_013096 (A0A8H5AZN9), D9619_006997 (A0A8H5B3G4), D9619_010790 (A0A8H5B9X6), D9619_009351 (A0A8H5BUJ9), D9619_008270 (A0A8H5ESN6), D9619_011678 (A0A8H5F9E3), D9619_009354 (A0A8H5FAA4)
